Oxidative phosphorylation - Vibrio japonicus
KEGG pathway vjp00190
Organism: Vibrio japonicus (Prokaryotes > Bacteria > other Gammaproteobacteria > Vibrio)
Genes are placed on KEGG's reference pathway by orthology. The organism may not use every step.
Class: Metabolism > Energy metabolism

Reactions
  Succinate + Quinone => Fumarate + Hydroquinone. Quinone + Succinate <=> Hydroquinone + Fumarate (R02164, EC 1.3.5.1). Catalysed by succinate dehydrogenase flavoprotein subunit: sdhA (NP165_09270); succinate dehydrogenase iron-sulfur subunit: NP165_09265; succinate dehydrogenase cytochrome b subunit: sdhC (NP165_09280); succinate dehydrogenase membrane anchor subunit: sdhD (NP165_09275); succinate dehydrogenase flavoprotein subunit: frdA (NP165_00970); succinate dehydrogenase iron-sulfur subunit: NP165_00965; succinate dehydrogenase subunit C: frdC (NP165_00960); succinate dehydrogenase subunit D: frdD (NP165_00955).

Other genes on the map
  NP165_05140: NAD(P)/FAD-dependent oxidoreductase [K03885; EC 1.6.5.9]
  petA (NP165_02740): ubiquinol-cytochrome c reductase iron-sulfur subunit [K00411; EC 7.1.1.8]
  NP165_02745: cytochrome bc complex cytochrome b subunit [K00412]
  NP165_02750: cytochrome c1 [K00413]
  cyoE (NP165_09160): heme o synthase [K02257; EC 2.5.1.141]
  cyoE (NP165_15695): heme o synthase [K02257; EC 2.5.1.141]
  cyoD (NP165_09165): cytochrome o ubiquinol oxidase subunit IV [K02300]
  NP165_15720: cytochrome c oxidase subunit 3 [K02276; EC 7.1.1.9]
  ctaD (NP165_15730): cytochrome c oxidase subunit I [K02274; EC 7.1.1.9]
  coxB (NP165_15735): cytochrome c oxidase subunit II [K02275; EC 7.1.1.9]
  NP165_15725: cytochrome c oxidase assembly protein [K02258]
  NP165_15700: COX15/CtaA family protein [K02259; EC 1.17.99.9]
  ccoN (NP165_06540): cytochrome-c oxidase, cbb3-type subunit I [K00404; EC 7.1.1.9]
  ccoO (NP165_06535): cytochrome-c oxidase, cbb3-type subunit II [K00405]
  NP165_06530: cbb3-type cytochrome oxidase subunit 3 [K00407]
  ccoP (NP165_06525): cytochrome-c oxidase, cbb3-type subunit III [K00406]
  cyoC (NP165_09170): cytochrome o ubiquinol oxidase subunit III [K02299]
  cyoB (NP165_09175): cytochrome o ubiquinol oxidase subunit I [K02298; EC 7.1.1.3]
  cyoA (NP165_09180): ubiquinol oxidase subunit II [K02297; EC 7.1.1.3]
  cydA (NP165_08250): cytochrome ubiquinol oxidase subunit I [K00425; EC 7.1.1.7]
  cydB (NP165_08245): cytochrome d ubiquinol oxidase subunit II [K00426; EC 7.1.1.7]
  cydX (NP165_08240): cytochrome bd-I oxidase subunit CydX [K00424; EC 7.1.1.7]
  NP165_17625: cache domain-containing protein [K08738]
  atpA (NP165_13175): F0F1 ATP synthase subunit alpha [K02111; EC 7.1.2.2, 7.2.2.1]
  atpD (NP165_13165): F0F1 ATP synthase subunit beta [K02112; EC 7.1.2.2, 7.2.2.1]
  atpG (NP165_13170): F0F1 ATP synthase subunit gamma [K02115]
  atpH (NP165_13180): F0F1 ATP synthase subunit delta [K02113]
  NP165_13160: F0F1 ATP synthase subunit epsilon [K02114]
  atpB (NP165_13195): F0F1 ATP synthase subunit A [K02108]
  atpF (NP165_13185): F0F1 ATP synthase subunit B [K02109]
  atpE (NP165_13190): F0F1 ATP synthase subunit C [K02110]
  ppa (NP165_01635): inorganic diphosphatase [K01507; EC 3.6.1.1]
  NP165_07780: manganese-dependent inorganic pyrophosphatase [K15986; EC 3.6.1.1]
  NP165_14420: manganese-dependent inorganic pyrophosphatase [K15986; EC 3.6.1.1]
  ppk1 (NP165_09850): polyphosphate kinase 1 [K00937; EC 2.7.4.1]
  ppk2 (NP165_09825): polyphosphate kinase 2 [K22468; EC 2.7.4.34]

Modules complete in this genome
  Fumarate reductase, prokaryotes (M00150)
  Cytochrome c oxidase, cbb3-type (M00156)
  Cytochrome bd ubiquinol oxidase (M00153)
  Succinate dehydrogenase, prokaryotes (M00149)
  Cytochrome bc1 complex respiratory unit (M00151)
  Cytochrome c oxidase, prokaryotes (M00155)
  Cytochrome o ubiquinol oxidase (M00417)
  F-type ATPase, prokaryotes and chloroplasts (M00157)
